A pathway in Equus caballus.

Interactions:
- Multi-potent neural stem cell (nestin+) -> Oligodendrocyte progenitor cells (A2B5+, PDGF-alpha-R+, NG2+) (requires (FGF, SHH); promoted by Transcription factor upregulation; inhibited by (BMP4, BMP2); OPC specification)
- Oligodendrocyte progenitor cells (A2B5+, PDGF-alpha-R+, NG2+) -> Neuron
- Oligodendrocyte progenitor cells (A2B5+, PDGF-alpha-R+, NG2+) -> Astrocyte
- Oligodendrocyte progenitor cells (A2B5+, PDGF-alpha-R+, NG2+) -> Schwann cell
- Oligodendrocyte progenitor cells (A2B5+, PDGF-alpha-R+, NG2+) -> Pre- & Immature- oligodendrocyte (O4+,GalC+) (requires (IGF1, CNTF, T3); promoted by Transcription factor upregulation; inhibited by (SOX5, SOX6, BMP4, BMP2); OPC differentiation)
- Oligodendrocyte progenitor cells (A2B5+, PDGF-alpha-R+, NG2+) -> Oligodendrocyte progenitor cells (A2B5+, PDGF-alpha-R+) (dashed line)
- Pre- & Immature- oligodendrocyte (O4+,GalC+) -> Mature oligodendrocyte (capable of Myelination) (promoted by (MOG, MBP, OMG, MAG, PLP1, CNPase))
- Mature oligodendrocyte (capable of Myelination) -> ([Glycerophospholipid Biosynthetic Pathway], phosphatidylethanolamines, Cholesterol 27%, Phosphatidylserine 4,8%, [Cholesterol synthesis], Cerebrosides 22,7%, Sulfatide 3,8%, ethanolamine phosphatides 15,6%, Lecithins 11,2%, Sphingomyelin 7,9%, [Sphingolipid metabolism], phosphatidylinositol, Phosphatidylcholine, phosphatidic acid)
- Oligodendrocyte progenitor cells (A2B5+, PDGF-alpha-R+) -> Pre- & Immature- oligodendrocyte (requires (IL1b, TNF, LIF), (PDGFB, FGF2, CXCL1); dashed line; Activation)
- Pre- & Immature- oligodendrocyte -> Mature oligodendrocyte (capable of Myelination) (promoted by (OLIG2, NKX2-2))
- Cholesterol 27% -> [Cholesterol synthesis]
- Cerebrosides 22,7% -> [Sphingolipid metabolism]
- Sulfatide 3,8% -> [Sphingolipid metabolism]
- Sphingomyelin 7,9% -> [Sphingolipid metabolism]
- ethanolamine phosphatides 15,6% -> [Glycerophospholipid Biosynthetic Pathway]
- Lecithins 11,2% -> (phosphatidylethanolamines, phosphatidylinositol, Phosphatidylcholine, phosphatidic acid)
- (phosphatidylethanolamines, phosphatidylinositol, Phosphatidylcholine, phosphatidic acid) -> [Glycerophospholipid Biosynthetic Pathway]
- Phosphatidylserine 4,8% -> [Glycerophospholipid Biosynthetic Pathway]

Also drawn, without a connecting line: OLIG2; OLIG1; NKX2-2; ASCL1; MYT1; NKX2-6; SOX10; GLI2; SOX8; SOX9; Protein; Metabolite

Genes and proteins (29): IGF1, MOG, OLIG2, PDGFB, OLIG1, SOX5, MBP, IL1b, OMG, MAG, PLP1, SHH, CNTF, NKX2-2, ASCL1, MYT1, NKX2-6, GLI2, SOX8, SOX9, SOX10, SOX6, BMP4, FGF2, CXCL1, TNF, LIF, CXCL2, BMP2

Metabolites: phosphatidylethanolamines, Cholesterol 27%, Metabolite, Phosphatidylserine 4,8%, Cerebrosides 22,7%, Sulfatide 3,8%, ethanolamine phosphatides 15,6%, Lecithins 11,2%, Sphingomyelin 7,9%, phosphatidylinositol, Phosphatidylcholine, phosphatidic acid, T3

This is the pathway: Oligodendrocyte specification and differentiation, leading to myelin components for CNS
Equus caballus pathway, WikiPathways WP4304
This pathway was inferred from Homo sapiens pathway WP4304.gpml (WP4304_r139900) with a 85.0% conversion rate.
Classified as: myelin accumulating cell; glial cell; oligodendrocyte; oligodendrocyte precursor cell; regulatory pathway

Overview of synthesis of components for myelin sheath of the CNS in oligodendrocytes. "Multi-potent neural stem cells are specified into oligodendrocyte progenitor cells. OPCs can differentiate into multiple cell types including astrocytes, neurons, and Schwann cells. Differentiation along the oligodendroglial lineage to pre-oligodendrocytes/immature oligodendrocytes is potentiated by the growth factor IGF-1, the cytokine CNTF, and the thyroid hormone T3, and requires several transcription factors. BMPs can inhibit this step, as well as the previous one. Differentiation into mature oligodendrocytes is associated with acquisition of myelin-related proteins." Rephrased from [Miron et al, 2011, Figure 1C+D].

Linked pathways: Glycerophospholipid Biosynthetic Pathway; Pathway; Cholesterol synthesis; Sphingolipid metabolism
Diagram labels: Specification and differentiation; Major myelin proteins 30% of dry weight; Acquisition of myelin related proteins; OPC specification; OPC differentiation; Affected Myelin (with lesion); Remyelination; Major myelin lipids 70% of dry weight; Legend:; Inflamation; Differentiation, Remyelination; Necessary stimulation; Upregulation of:; Inhibition; Activation; Chemotactic migration; Activitation of Transcription factors; Removal of myelin debris and inflammatory factors; Lecithin consists of:
Notes on components:
- MOG: MOG: myelin oligodendrocyte glycoprotein
- MBP: The classic group of MBP isoforms are the most abundant protein components of the myelin membrane in the CNS. They have a role in both its formation and stabilization. MBP: myelin basic protein.
- OMG: OMgp: oligodendrocyte-meylin glycoprotein
- MAG: Adhesion molecule that mediates interactions between myelinating cells and neurons by binding to neuronal sialic acid-containing gangliosides and to the glycoproteins RTN4R and RTN4RL2 (By similarity). Not required for initial myelination, but seems to play a role in the maintenance of normal axon myelination. MAG: myelin associated glycoprotein.
- PLP1: This is the major myelin protein from the central nervous system. It plays an important role in the formation or maintenance of the multilamellar structure of myelin.
- CNPase: May participate in RNA metabolism in the myelinating cell, CNP is the third most abundant protein in central nervous system myelin. CNPase: 2',3'-cyclic nucleotide 3'phosphodiesterase.
- Cerebrosides 22,7%: Even though there are no absolute myelin-specific lipids, cerebroside, also known as galactosylceramide, is the most typical of myelin. The concentration of cerebroside in brain is directly proportional to the amount of myelin present. Cerebroside is not required for myelin formation but plays an important role in its insulating capacity and stability.
- SHH: Sonic Hedgehog
- BMP4: bone morphogenic proteins
- BMP2: bone morphogenic proteins
Literature for components:
- BMP4: PMID 17872503
- BMP2: PMID 17872503
References:
- Morell P et al. (1999) Charecterisctic Composition of Myelin Basic Neurochemistry: Molecular, Cellular and Medical Aspects; https://www.ncbi.nlm.nih.gov/books/NBK28221/. ISBN 9780397518203
- Miron VE et al. . PMID 20887785
- Cheng X et al. (2007) Bone morphogenetic protein signaling and olig1/2 interact to regulate the differentiation and maturation of adult oligodendrocyte precursor cells. Stem Cells. PMID 17872503